Disease: neovascular inflammatory vitreoretinopathy
Species: Mus musculus
Database: Rat Genome Database disease ontology annotations
Description: A retinal and vitreous disease characterized by ocular inflammation, vascular dropout, large spots of hyperpigmentation, neovascularization of the peripheral and posterior retina, vitreous hemorrhage, and retinal detachment that has material basis in heterozygous mutation in the CAPN5 gene on chromosome 11q13.5.
Identifier: DOID:9719
Synonyms: ADNIV; CAPN5-RELATED CONDITION; neovascular inflammatory vitreoretinopathies; neovascular inflammatory vitreoretinopathy, autosomal dominant; proliferative vitreoretinopathies; proliferative vitreoretinopathy
Parent terms: is a retinal disease; is a vitreous disease
Evidence codes: ISO sequence orthology

Genes annotated directly (16):
- Ager (advanced glycosylation end product-specific receptor): ISO PMID:16364297
- Apoa4 (apolipoprotein A-IV): ISO PMID:19081814
- Bdnf (brain derived neurotrophic factor): ISO PMID:18405896
- Capn5 (calpain 5): ISO from OMIM; ISO from ClinVar PMID:23055945
- Cat (catalase): ISO PMID:10450379
- Edn1 (endothelin 1): ISO PMID:23974951
- Fgf2 (fibroblast growth factor 2): ISO PMID:9613386
- Hgf (hepatocyte growth factor): ISO PMID:10967068
- Icam1 (intercellular adhesion molecule 1): ISO PMID:10413701
- Igfbp6 (insulin-like growth factor binding protein 6): severity, ISO PMID:23808406
- Il6 (interleukin 6): ISO PMID:1800167
- Kng1 (kininogen 1): severity, ISO PMID:23808406
- Kng2 (kininogen 2): severity, ISO PMID:23808406
- Lrp5 (low density lipoprotein receptor-related protein 5): ISO PMID:15346351; ISO from CTD PMID:18263894
- Lta (lymphotoxin A): ISO PMID:20663564
- Serpinf1 (serine (or cysteine) peptidase inhibitor, clade F, member 1): ISO PMID:18939350
